D-Amino acid metabolism - Macrococcus psychrotolerans
KEGG pathway mpsh00470
Organism: Macrococcus psychrotolerans (Prokaryotes > Bacteria > Bacilli > Macrococcus)
The steps and any description are KEGG's general ones. This genome's genes are matched to them by orthology.
Only part of this genome's gene assignments is listed here.
Class: Metabolism > Metabolism of other amino acids

Reactions
  L-Alanine <=> D-Alanine (R00401, EC 5.1.1.1). Catalysed by alanine racemase: alr (QA539_05430), alr (QA539_09320).
  D-Alanine => D-Alanyl-D-alanine. ATP + 2 D-Alanine <=> ADP + Orthophosphate + D-Alanyl-D-alanine (R01150, EC 6.3.2.4). Catalysed by D-alanine-D-alanine ligase: QA539_09355.
  D-Alanine => O-D-Alanyl-poly(ribitol phosphate). ATP + D-Alanine + Poly(ribitol phosphate) <=> AMP + Diphosphate + O-D-Alanyl-poly(ribitol phosphate) (R02718, EC 6.1.1.13). Catalysed by D-alanine--poly(phosphoribitol) ligase subunit 1: dltA (QA539_03100); D-alanine--poly(phosphoribitol) ligase subunit 2: dltC (QA539_03110).
  D-Glutamine => D-Glutamate. D-Glutamine + H2O <=> D-Glutamate + Ammonia (R01579, EC 3.5.1.2). Catalysed by phosphoribosylformylglycinamidine synthase subunit PurQ / glutaminase: purQ (QA539_03800).
  D-Glutamate => UDP-N-acetylmuramoyl-L-alanyl-D-glutamate. ATP + UDP-N-acetylmuramoyl-L-alanine + D-Glutamate <=> ADP + Orthophosphate + UDP-N-acetylmuramoyl-L-alanyl-D-glutamate (R02783, EC 6.3.2.9). Catalysed by UDP-N-acetylmuramoylalanine--D-glutamate ligase: murD (QA539_04190).
  L-Glutamate <=> D-Glutamate (R00260, EC 5.1.1.3). Catalysed by glutamate racemase: racE (QA539_06885).
  meso-2,6-Diaminoheptanedioate => L-Lysine. meso-2,6-Diaminoheptanedioate <=> L-Lysine + CO2 (R00451, EC 4.1.1.20). Catalysed by diaminopimelate decarboxylase: lysA (QA539_05435).
